Propanoate metabolism in Clostridiales incertae sedis nov ERR1022334
Subsystem of AGORA2 Clostridiales incertae sedis nov ERR1022334, a genome-scale metabolic model of Clostridiales incertae sedis nov ERR1022334, version 2.01. It holds 5 reactions and 13 genes.

1. 2-oxobutanoate:ferredoxin 2-oxidoreductase (CoA-propionylating) (2OBUTFDXOR)
   2-Oxobutanoate + CoA + Oxidized ferredoxin + H+ <=> CO2 + Reduced ferredoxin + Propanoyl-CoA  (cytosol)
   Genes: Clostridiales_incertae_sedis_nov_ERR1022334.RAST.CDS.416 or Clostridiales_incertae_sedis_nov_ERR1022334.RAST.CDS.417 or Clostridiales_incertae_sedis_nov_ERR1022334.RAST.CDS.415 or Clostridiales_incertae_sedis_nov_ERR1022334.RAST.CDS.418

2. Propionyl-CoA carboxylase (PPCOAC), EC 6.4.1.3
   ATP + Bicarbonate + Propanoyl-CoA => ADP + H+ + (S)-methylmalonyl-CoA(5-) + phosphate  (cytosol)
   Genes: Clostridiales_incertae_sedis_nov_ERR1022334.RAST.CDS.2363

3. Phosphate acetyltransferase (PTA2), EC 2.3.1.8
   phosphate + Propanoyl-CoA => CoA + Propanoyl phosphate  (cytosol)
   Genes: Clostridiales_incertae_sedis_nov_ERR1022334.RAST.CDS.2074

4. Acetoacetyl Coenzyme A:Acetate Coa-Transferase (AACOAT), EC 6.2.1.16
   Acetoacetate + ATP + CoA => Acetoacetyl-CoA + AMP + Diphosphate  (cytosol)
   Genes: Clostridiales_incertae_sedis_nov_ERR1022334.RAST.CDS.629 or Clostridiales_incertae_sedis_nov_ERR1022334.RAST.CDS.1905 or Clostridiales_incertae_sedis_nov_ERR1022334.RAST.CDS.118 or Clostridiales_incertae_sedis_nov_ERR1022334.RAST.CDS.1434 or Clostridiales_incertae_sedis_nov_ERR1022334.RAST.CDS.2220

5. 2-Oxobutanoate formate lyase (OBTFL), EC 2.3.1.54
   2-Oxobutanoate + CoA => Formate + Propanoyl-CoA  (cytosol)
   Genes: Clostridiales_incertae_sedis_nov_ERR1022334.RAST.CDS.448 or Clostridiales_incertae_sedis_nov_ERR1022334.RAST.CDS.2553

Genes: Clostridiales_incertae_sedis_nov_ERR1022334.RAST.CDS.416, Clostridiales_incertae_sedis_nov_ERR1022334.RAST.CDS.417, Clostridiales_incertae_sedis_nov_ERR1022334.RAST.CDS.415, Clostridiales_incertae_sedis_nov_ERR1022334.RAST.CDS.418, Clostridiales_incertae_sedis_nov_ERR1022334.RAST.CDS.629, Clostridiales_incertae_sedis_nov_ERR1022334.RAST.CDS.1905, Clostridiales_incertae_sedis_nov_ERR1022334.RAST.CDS.118, Clostridiales_incertae_sedis_nov_ERR1022334.RAST.CDS.1434, Clostridiales_incertae_sedis_nov_ERR1022334.RAST.CDS.2220, Clostridiales_incertae_sedis_nov_ERR1022334.RAST.CDS.448, Clostridiales_incertae_sedis_nov_ERR1022334.RAST.CDS.2553, Clostridiales_incertae_sedis_nov_ERR1022334.RAST.CDS.2363, Clostridiales_incertae_sedis_nov_ERR1022334.RAST.CDS.2074